Galactose metabolism in Tessaracoccus antarcticus

Class: Carbohydrate metabolism. Proteins placed by automatic annotation (unreviewed entries).

Member: UDP-glucose 4-epimerase (EC 5.1.3.2). Genes: galE (EAX62_02825, A0A3M0G9F4)
  UDP-alpha-D-glucose = UDP-alpha-D-galactose [RHEA:22168]
